Organism: Agromyces cerinus subsp. cerinus. Proteins placed by automatic annotation (unreviewed entries).

Sub-pathway: D-alanine from L-alanine
Step 1 of 1: alanine racemase (EC 5.1.1.1). Genes: SAMN05443544_0348 (A0A1N6DK54), SAMN05443544_2002 (A0A1N6FFP8)
  L-alanine = D-alanine [RHEA:20249]

Pathway: D-alanine biosynthesis (amino-acid biosynthesis) in Agromyces cerinus subsp. cerinus.
